# Photosynthesis > photophosphorylation > photosystem II > PS-II complex > component PsbX

Organism: Oryza sativa Japonica Group
Source: MapMan bin assignment (MapMan store resource 541)

Genes assigned to this bin (2):
- LOC4332805 (uncharacterized LOC4332805)
- LOC9269218 (uncharacterized LOC9269218)

Identifier: 1.1.1.2.12
Parent bin: Photosynthesis > photophosphorylation > photosystem II > PS-II complex
